Biotin biosynthesis in Actinomadura rudentiformis

Class: Cofactor biosynthesis. Proteins placed by automatic annotation (unreviewed entries).

Sub-pathway: 7,8-diaminononanoate from 8-amino-7-oxononanoate (SAM route)
Step 1 of 1: adenosylmethionine--8-amino-7-oxononanoate transaminase (EC 2.6.1.62). Genes: bioA (F8566_29020, A0A6H9YS04)
  (8S)-8-amino-7-oxononanoate + S-adenosyl-L-methionine = S-adenosyl-4-methylsulfanyl-2-oxobutanoate + (7R,8S)-7,8-diammoniononanoate [RHEA:16861]

Sub-pathway: biotin from 7,8-diaminononanoate
Step 1 of 2: dethiobiotin synthase (EC 6.3.3.3). Genes: bioD (F8566_35030, A0A6H9YQY0)
  (7R,8S)-7,8-diammoniononanoate + CO2 + ATP = (4R,5S)-dethiobiotin + ADP + phosphate + 3 H(+) [RHEA:15805]
Step 2 of 2: biotin synthase (EC 2.8.1.6). Genes: bioB (F8566_35025, A0A6H9YFD7)
  (4R,5S)-dethiobiotin + (sulfur carrier)-SH + 2 reduced [2Fe-2S]-[ferredoxin] + 2 S-adenosyl-L-methionine = (sulfur carrier)-H + biotin + 2 5'-deoxyadenosine + 2 L-methionine + 2 oxidized [2Fe-2S]-[ferredoxin] [RHEA:22060]
